# Flavone and flavonol biosynthesis - Miscanthus floridulus
KEGG pathway mflo00944
Organism: Miscanthus floridulus (Eukaryotes > Plants > Monocots > Grass family)
Genes are placed on KEGG's reference pathway by orthology. The organism may not use every step.
Class: Metabolism > Biosynthesis of other secondary metabolites

Reactions:
- Apigenin => Luteolin. Apigenin + [Reduced NADPH---hemoprotein reductase] + Oxygen <=> Luteolin + [Oxidized NADPH---hemoprotein reductase] + H2O (R06537, EC 1.14.14.81, 1.14.14.82). Catalysed by flavonoid 3'-monooxygenase: 136462318, 136463721, 136477613, 136477614, 136480697, 136512247, 136516893, 136517003, 136517739, 136525850; flavonoid 3',5'-hydroxylase: 136531843, 136544535, 136544543.
- Luteolin => Chrysoeriol. S-Adenosyl-L-methionine + Luteolin <=> S-Adenosyl-L-homocysteine + Chrysoeriol (R03587, EC 2.1.1.42). Catalysed by caffeic acid 3-O-methyltransferase / acetylserotonin O-methyltransferase / flavone 3'-O-methyltransferase: 136476450, 136476470.
- Kaempferol => Quercetin. Kaempferol + [Reduced NADPH---hemoprotein reductase] + Oxygen <=> Quercetin + [Oxidized NADPH---hemoprotein reductase] + H2O (R06538, EC 1.14.14.81, 1.14.14.82). Catalysed by flavonoid 3'-monooxygenase: 136462318, 136463721, 136477613, 136477614, 136480697, 136512247, 136516893, 136517003, 136517739, 136525850; flavonoid 3',5'-hydroxylase: 136531843, 136544535, 136544543.
- Isoquercitrin => Rutin. Isoquercitrin + UDP-L-rhamnose <=> Rutin + UDP (R04900, EC 2.4.1.159). Catalysed by flavonol-3-O-glucoside L-rhamnosyltransferase: 136487683, 136487684, 136487697, 136487781.
- Quercetin => Myricetin. Quercetin + [Reduced NADPH---hemoprotein reductase] + Oxygen <=> Myricetin + [Oxidized NADPH---hemoprotein reductase] + H2O (R10258, EC 1.14.14.81). Catalysed by flavonoid 3',5'-hydroxylase: 136531843, 136544535, 136544543.
- Kaempferol 3-O-glucoside => Kaempferol-3-O-rutinoside. Kaempferol 3-O-glucoside + UDP-L-rhamnose <=> Kaempferol-3-O-rutinoside + UDP (R12046, EC 2.4.1.159). Catalysed by flavonol-3-O-glucoside L-rhamnosyltransferase: 136487683, 136487684, 136487697, 136487781.
